Organism: Eutrema salsugineum
Source: PlantRegMap
Method: promoter scan with the factor's binding motif, no further support

Genes with the motif in their promoter (105):
Thhalv10000026m.g Thhalv10000223m.g Thhalv10000691m.g Thhalv10000880m.g Thhalv10001003m.g Thhalv10001035m.g Thhalv10001922m.g Thhalv10002040m.g Thhalv10002940m.g Thhalv10002984m.g Thhalv10003201m.g Thhalv10003508m.g Thhalv10003783m.g Thhalv10003931m.g Thhalv10004058m.g Thhalv10004072m.g Thhalv10004596m.g Thhalv10004695m.g Thhalv10004848m.g Thhalv10005570m.g Thhalv10005890m.g Thhalv10006118m.g Thhalv10006534m.g Thhalv10006624m.g Thhalv10006728m.g
Thhalv10006992m.g Thhalv10007265m.g Thhalv10007278m.g Thhalv10007287m.g Thhalv10007665m.g Thhalv10008642m.g Thhalv10008978m.g Thhalv10009067m.g Thhalv10009834m.g Thhalv10009986m.g Thhalv10010050m.g Thhalv10010499m.g Thhalv10010904m.g Thhalv10011632m.g Thhalv10011657m.g Thhalv10011931m.g Thhalv10011980m.g Thhalv10012098m.g Thhalv10012285m.g Thhalv10012480m.g Thhalv10012826m.g Thhalv10012834m.g Thhalv10013023m.g Thhalv10013570m.g Thhalv10013906m.g
Thhalv10013907m.g Thhalv10013909m.g Thhalv10014119m.g Thhalv10014245m.g Thhalv10014894m.g Thhalv10015118m.g Thhalv10015279m.g Thhalv10015561m.g Thhalv10015936m.g Thhalv10016081m.g Thhalv10016152m.g Thhalv10016278m.g Thhalv10016355m.g Thhalv10016360m.g Thhalv10016563m.g Thhalv10017196m.g Thhalv10017596m.g Thhalv10017924m.g Thhalv10018505m.g Thhalv10018605m.g Thhalv10018875m.g Thhalv10018923m.g Thhalv10019220m.g Thhalv10020069m.g Thhalv10020076m.g
Thhalv10020688m.g Thhalv10021132m.g Thhalv10023374m.g Thhalv10023399m.g Thhalv10023478m.g Thhalv10023551m.g Thhalv10023623m.g Thhalv10023773m.g Thhalv10023829m.g Thhalv10023831m.g Thhalv10023904m.g Thhalv10023992m.g Thhalv10024188m.g Thhalv10024775m.g Thhalv10025116m.g Thhalv10025587m.g Thhalv10025747m.g Thhalv10025748m.g Thhalv10025766m.g Thhalv10025847m.g Thhalv10026736m.g Thhalv10027006m.g Thhalv10027258m.g Thhalv10027324m.g Thhalv10027466m.g
Thhalv10027611m.g Thhalv10027864m.g Thhalv10028310m.g Thhalv10028651m.g Thhalv10029399m.g

Regulon: Thhalv10016816m.g targets
